# Protein translocation > endoplasmic reticulum > co-translational insertion system > Sec61 subcomplex

Organism: Lolium perenne
Source: MapMan bin assignment (PLAZA 5.0)

Protein translocation > endoplasmic reticulum > co-translational insertion system > Sec61 subcomplex > subunit alpha (2):
V3.Lp_chr4_0G29846, V3.Lp_chr4_0G24156

Protein translocation > endoplasmic reticulum > co-translational insertion system > Sec61 subcomplex > subunit beta (2):
V3.Lp_chr4_0G13194, V3.Lp_chr3_0G12494

Identifier: 23.3.1.3
Parent bin: Protein translocation > endoplasmic reticulum > co-translational insertion system
Child terms with annotated genes: Protein translocation > endoplasmic reticulum > co-translational insertion system > Sec61 subcomplex > subunit alpha (2); Protein translocation > endoplasmic reticulum > co-translational insertion system > Sec61 subcomplex > subunit beta (2)
